7-cyano-7-deazaguanine biosynthesis in Chryseobacterium manosquense

Class: Purine metabolism. Proteins placed by automatic annotation (unreviewed entries).

Member: 6-carboxytetrahydropterin synthase (EC 4.1.2.50). Genes: H0S70_06825 (A0A7H1E094)
  7,8-dihydroneopterin 3'-triphosphate + H2O = 6-carboxy-5,6,7,8-tetrahydropterin + triphosphate + acetaldehyde + 2 H(+) [RHEA:27966]
Member: 7-carboxy-7-deazaguanine synthase (EC 4.3.99.3). Genes: queE (H0S70_11800, A0A7H1DVL3)
  6-carboxy-5,6,7,8-tetrahydropterin + H(+) = 7-carboxy-7-carbaguanine + NH4(+) [RHEA:27974]
